Organism: Populus trichocarpa
Source: MapMan bin assignment (PLAZA 5.0)

Genes assigned to this bin (1):
- LOC7491259 (ribosomal RNA small subunit methyltransferase)

MapMan bin: Protein biosynthesis > ribosome biogenesis > rRNA biosynthesis > post-transcriptional rRNA modification > methylation > rRNA adenosine dimethylase (DIM1A)
Identifier: 17.1.1.2.1.1
Parent bin: Protein biosynthesis > ribosome biogenesis > rRNA biosynthesis > post-transcriptional rRNA modification > methylation
